Organism: Equus caballus. Proteins placed by automatic annotation (unreviewed entries).

Sub-pathway: protoheme from protoporphyrin-IX
Step 1 of 1: protoporphyrin ferrochelatase (EC 4.98.1.1). Genes: FECH (F6SY68)
  heme b + 2 H(+) = protoporphyrin IX + Fe(2+) [RHEA:22584]

Not placed at a step:
Other members. Genes: FECH (A0A3Q2HXM8)

Pathway: protoheme biosynthesis (porphyrin-containing compound metabolism) in Equus caballus.
